One subsystem of EMBL GEMs Streptomyces sparsogenes ATCC 25498, a genome-scale metabolic model of Streptomyces sparsogenes ATCC 25498: 21 reactions and 29 genes.
The model file names no subsystems; reactions are grouped by the subsystem or pathway that their identifiers have in BiGG, VMH, KEGG or MetaCyc, so a group may be only a fragment of its pathway.

- L-Aspartate + GTP + IMP → N6-(1,2-Dicarboxyethyl)-AMP + GDP + 2 H+ + Phosphate in the cytosol. Adenylosuccinate synthase (EC 6.3.4.4), encoded by WP_065962541.1.
- N6-(1,2-Dicarboxyethyl)-AMP ⇌ AMP + Fumarate in the cytosol. Adenylsuccinate lyase (EC 4.3.2.2), encoded by WP_065966829.1.
- (S)-2-[5-Amino-1-(5-phospho-D-ribosyl)imidazole-4-carboxamido]succinate ⇌ 5-Amino-1-(5-Phospho-D-ribosyl)imidazole-4-carboxamide + Fumarate in the cytosol. Adenylosuccinate lyase (EC 4.3.2.2), encoded by WP_065966829.1.
- 10-Formyltetrahydrofolate + 5-Amino-1-(5-Phospho-D-ribosyl)imidazole-4-carboxamide ⇌ 5-Formamido-1-(5-phospho-D-ribosyl)imidazole-4-carboxamide + 5,6,7,8-Tetrahydrofolate in the cytosol. Phosphoribosylaminoimidazolecarboxamide formyltransferase (EC 2.1.2.3), encoded by WP_065960756.1.
- H2O + IMP ⇌ 5-Formamido-1-(5-phospho-D-ribosyl)imidazole-4-carboxamide in the cytosol. IMP cyclohydrolase (EC 3.5.4.10), encoded by WP_065960756.1.
- 10-Formyltetrahydrofolate + N1-(5-Phospho-D-ribosyl)glycinamide ⇌ N2-Formyl-N1-(5-phospho-D-ribosyl)glycinamide + H+ + 5,6,7,8-Tetrahydrofolate in the cytosol. Phosphoribosylglycinamide formyltransferase (EC 2.1.2.2), encoded by WP_065960759.1.
- ATP + N2-Formyl-N1-(5-phospho-D-ribosyl)glycinamide + L-Glutamine + H2O → ADP + 2-(Formamido)-N1-(5-phospho-D-ribosyl)acetamidine + L-Glutamate + H+ + Phosphate in the cytosol. Phosphoribosylformylglycinamidine synthase (EC 6.3.5.3), encoded by WP_065962599.1 and WP_065962603.1.
- ATP + 2-(Formamido)-N1-(5-phospho-D-ribosyl)acetamidine → ADP + 5-amino-1-(5-phospho-D-ribosyl)imidazole + 2 H+ + Phosphate in the cytosol. Phosphoribosylaminoimidazole synthase (EC 6.3.3.1), encoded by WP_065962610.1.
- L-Aspartate + Carbamoyl phosphate → N-Carbamoyl-L-aspartate + H+ + Phosphate in the cytosol. Aspartate carbamoyltransferase (EC 2.1.3.2), encoded by WP_065966186.1.
- (S)-Dihydroorotate + H2O ⇌ N-Carbamoyl-L-aspartate + H+ in the cytosol. Dihydroorotase (EC 3.5.2.3), encoded by WP_065966197.1 or WP_065968397.1 or WP_065968532.1.
- ATP + L-Glutamine + H2O + UTP → ADP + CTP + L-Glutamate + 2 H+ + Phosphate in the cytosol. CTP synthase (glutamine) (EC 6.3.4.2), encoded by WP_065958183.1.
- (S)-Dihydroorotate + Ubiquinone-8 → Orotate + Ubiquinol-8 in the cytosol. Dihydoorotic acid dehydrogenase (quinone8), encoded by WP_065966206.1.
- Orotidine 5'-phosphate + Diphosphate ⇌ Orotate + 5-Phospho-alpha-D-ribose 1-diphosphate in the cytosol. Orotate phosphoribosyltransferase (EC 2.4.2.10), encoded by WP_065962526.1.
- L-Glutamine + H2O + 5-Phospho-alpha-D-ribose 1-diphosphate → L-Glutamate + Diphosphate + 5-Phospho-beta-D-ribosylamine in the cytosol. Glutamine phosphoribosyldiphosphate amidotransferase (EC 2.4.2.14), encoded by WP_065958525.1 or WP_065962607.1.
- ATP + Glycine + 5-Phospho-beta-D-ribosylamine ⇌ ADP + N1-(5-Phospho-D-ribosyl)glycinamide + H+ + Phosphate in the cytosol. Phosphoribosylglycinamide synthase (EC 6.3.4.13), encoded by WP_065962575.1.
- (S)-Dihydroorotate + Menaquinone 8 → Menaquinol 8 + Orotate in the cytosol. Dihydroorotic acid (menaquinone-8), encoded by WP_065966206.1.
- H2O + IMP + NAD+ → H+ + NADH + Xanthosine 5'-phosphate in the cytosol. IMP dehydrogenase (EC 1.1.1.205), encoded by WP_065959268.1 or WP_065962848.1 or WP_065963129.1 or WP_065965775.1 or WP_065967734.1 or (WP_065963127.1 and WP_065963129.1 and WP_065966228.1).
- ATP + Ammonium + Xanthosine 5'-phosphate → AMP + GMP + 2 H+ + Diphosphate in the cytosol. GMP synthase (EC 6.3.5.2), encoded by WP_065967040.1 or WP_079151035.1.
- ATP + L-Glutamine + H2O + Xanthosine 5'-phosphate → AMP + L-Glutamate + GMP + 2 H+ + Diphosphate in the cytosol. GMP synthase (EC 6.3.5.2), encoded by WP_065960808.1 or WP_065967040.1 or WP_079151035.1.
- H+ + Orotidine 5'-phosphate → CO2 + UMP in the cytosol. Orotidine-5'-phosphate decarboxylase (EC 4.1.1.23), encoded by WP_065966207.1.
- 5-amino-1-(5-phospho-D-ribosyl)imidazole-4-carboxylate + L-Aspartate + ATP → (S)-2-[5-Amino-1-(5-phospho-D-ribosyl)imidazole-4-carboxamido]succinate + ADP + H+ + Phosphate in the cytosol. Phosphoribosylaminoimidazolesuccinocarboxamide synthase (EC 6.3.2.6), encoded by WP_065962583.1.

Genes: WP_065966829.1, WP_065962541.1, WP_065960756.1, WP_065966186.1, WP_065958183.1, WP_065966206.1, WP_065966197.1, WP_065968397.1, WP_065968532.1, WP_065960759.1, WP_065958525.1, WP_065962607.1, WP_065967040.1, WP_079151035.1, WP_065960808.1, WP_065959268.1, WP_065962848.1, WP_065963129.1, WP_065965775.1, WP_065967734.1, WP_065963127.1, WP_065966228.1, WP_065966207.1, WP_065962526.1, WP_065962575.1, WP_065962610.1, WP_065962583.1, WP_065962599.1, WP_065962603.1

Subsystem: Purine and Pyrimidine Biosynthesis